AGORA2 Bacteroides xylanisolvens ERR1022297: Transport, periplasmatic (part 1 of 2)
Organism: Bacteroides xylanisolvens ERR1022297
308 reactions.

1. (S)-propane-1,2-diol diffusion extracellular to periplasm
   (S)-propane-1,2-diol [extracellular space] <=> (S)-propane-1,2-diol [periplasm]

2. S-Propane-1,2-diol facilitated transport, periplasmatic
   (S)-propane-1,2-diol [periplasm] <=> (S)-propane-1,2-diol [cytosol]

3. meso-2,6-Diaminoheptanedioate diffusion extracellular to periplasm
   meso-2,6-Diaminoheptanedioate [extracellular space] <=> meso-2,6-Diaminoheptanedioate [periplasm]

4. meso-2,6-Diaminoheptanedioate transport via proton symport, reversible, periplasmatic
   meso-2,6-Diaminoheptanedioate [periplasm] + H+ [periplasm] <=> meso-2,6-Diaminoheptanedioate [cytosol] + H+ [cytosol]

5. acetoacetate diffusion extracellular to periplasm
   Acetoacetate [extracellular space] <=> Acetoacetate [periplasm]

6. Acetoacetate Transport via Proton Symport, periplasmatic
   Acetoacetate [periplasm] + H+ [periplasm] <=> Acetoacetate [cytosol] + H+ [cytosol]

7. N-acetyl-D-glucosamine diffusion extracellular to periplasm
   N-acetyl-D-glucosamine [extracellular space] <=> N-acetyl-D-glucosamine [periplasm]

8. N-Acetyl-D-glucosamine transport via PEP:Pyr PTS, periplasmatic
   N-acetyl-D-glucosamine [periplasm] + Phosphoenolpyruvate [cytosol] => N-acetyl-D-glucosamine 6-phosphate(2-) [cytosol] + Pyruvate [cytosol]

9. acetate diffusion extracellular to periplasm
   Acetate [extracellular space] <=> Acetate [periplasm]

10. acetate transporter, periplasmatic
   Acetate [periplasm] <=> Acetate [cytosol]

11. Adenine diffusion extracellular to periplasm
   Adenine [extracellular space] <=> Adenine [periplasm]

12. Adenosine diffusion extracellular to periplasm
   Adenosine [extracellular space] <=> Adenosine [periplasm]

13. Adenosine Transport Cnt3, periplasmatic
   Adenosine [periplasm] + H+ [periplasm] <=> Adenosine [cytosol] + H+ [cytosol]

14. Adenosylcobalamin diffusion extracellular to periplasm
   Adenosylcobalamin [extracellular space] <=> Adenosylcobalamin [periplasm]

15. Adenosylcobalamin transport via ABC system, periplasmatic
   Adenosylcobalamin [periplasm] + ATP [cytosol] + H2O [cytosol] => Adenosylcobalamin [cytosol] + ADP [cytosol] + H+ [cytosol] + phosphate [cytosol]

16. L-alanyl-L-aspartate diffusion extracellular to periplasm
   L-alanyl-L-aspartate [extracellular space] <=> L-alanyl-L-aspartate [periplasm]

17. L-alanyl-L-aspartate transport via ABC system, periplasmatic
   L-alanyl-L-aspartate [periplasm] + ATP [cytosol] + H2O [cytosol] => ADP [cytosol] + L-alanyl-L-aspartate [cytosol] + H+ [cytosol] + phosphate [cytosol]

18. L-alanyl-L-glutamine diffusion extracellular to periplasm
   L-alanyl-L-glutamine [extracellular space] <=> L-alanyl-L-glutamine [periplasm]

19. L-alanyl-L-glutamine transport via ABC system, periplasmatic
   L-alanyl-L-glutamine [periplasm] + ATP [cytosol] + H2O [cytosol] => ADP [cytosol] + L-alanyl-L-glutamine [cytosol] + H+ [cytosol] + phosphate [cytosol]

20. L-alanyl-L-glutamate diffusion extracellular to periplasm
   L-alanyl-L-glutamate [extracellular space] <=> L-alanyl-L-glutamate [periplasm]

21. L-alanyl-L-glutamate transport via ABC system, periplasmatic
   L-alanyl-L-glutamate [periplasm] + ATP [cytosol] + H2O [cytosol] => ADP [cytosol] + L-alanyl-L-glutamate [cytosol] + H+ [cytosol] + phosphate [cytosol]

22. L-alanylglycine diffusion extracellular to periplasm
   L-alanylglycine [extracellular space] <=> L-alanylglycine [periplasm]

23. L-alanylglycine transport via ABC system, periplasmatic
   L-alanylglycine [periplasm] + ATP [cytosol] + H2O [cytosol] => ADP [cytosol] + L-alanylglycine [cytosol] + H+ [cytosol] + phosphate [cytosol]

24. L-alanyl-L-histidine diffusion extracellular to periplasm
   L-alanyl-L-histidine [extracellular space] <=> L-alanyl-L-histidine [periplasm]

25. L-alanyl-L-histidine transport via ABC system, periplasmatic
   L-alanyl-L-histidine [periplasm] + ATP [cytosol] + H2O [cytosol] => ADP [cytosol] + L-alanyl-L-histidine [cytosol] + H+ [cytosol] + phosphate [cytosol]

26. L-alanyl-L-leucine diffusion extracellular to periplasm
   L-alanyl-L-leucine [extracellular space] <=> L-alanyl-L-leucine [periplasm]

27. L-alanyl-L-leucine transport via ABC system, periplasmatic
   L-alanyl-L-leucine [periplasm] + ATP [cytosol] + H2O [cytosol] => ADP [cytosol] + L-alanyl-L-leucine [cytosol] + H+ [cytosol] + phosphate [cytosol]

28. L-alanyl-L-threonine diffusion extracellular to periplasm
   L-alanyl-L-threonine [extracellular space] <=> L-alanyl-L-threonine [periplasm]

29. L-alanyl-L-threonine transport via ABC system, periplasmatic
   L-alanyl-L-threonine [periplasm] + ATP [cytosol] + H2O [cytosol] => ADP [cytosol] + L-alanyl-L-threonine [cytosol] + H+ [cytosol] + phosphate [cytosol]

30. L-alanine diffusion extracellular to periplasm
   L-alanine [extracellular space] <=> L-alanine [periplasm]

31. L-Alanine Reversible Transport via Proton Symport, periplasmatic
   L-alanine [periplasm] + H+ [periplasm] <=> L-alanine [cytosol] + H+ [cytosol]

32. Alanine-Sodium symporter, periplasmatic
   L-alanine [periplasm] + Sodium [periplasm] <=> L-alanine [cytosol] + Sodium [cytosol]

33. Arabinotriose diffusion extracellular to periplasm
   Arabinotriose [extracellular space] <=> Arabinotriose [periplasm]

34. L-arabinose diffusion extracellular to periplasm
   L-arabinose [extracellular space] <=> L-arabinose [periplasm]

35. L-arabinose transport via ABC system, periplasmatic, EC 3.6.3.17
   L-arabinose [periplasm] + ATP [cytosol] + H2O [cytosol] => ADP [cytosol] + L-arabinose [cytosol] + H+ [cytosol] + phosphate [cytosol]

36. Arbutin diffusion extracellular to periplasm
   Arbutin [extracellular space] <=> Arbutin [periplasm]

37. arbutin transport via PEP:Pyr PTS, periplasmatic
   Arbutin [periplasm] + Phosphoenolpyruvate [cytosol] => Arbutin 6-phosphate [cytosol] + Pyruvate [cytosol]

38. L-arginine diffusion extracellular to periplasm
   L-arginine [extracellular space] <=> L-arginine [periplasm]

39. Y+Lat2 Utilized Transport, periplasmatic
   L-arginine [periplasm] + Ornithine [cytosol] <=> L-arginine [cytosol] + Ornithine [periplasm]

40. Ornithine diffusion extracellular to periplasm
   Ornithine [extracellular space] <=> Ornithine [periplasm]

41. putrescine/ornithine antiporter, periplasmatic
   Ornithine [cytosol] + Putrescine [periplasm] <=> Ornithine [periplasm] + Putrescine [cytosol]

42. Arsenobetaine diffusion extracellular to periplasm
   Arsenobetaine [extracellular space] <=> Arsenobetaine [periplasm]

43. arsenobetaine transport in via ABC system, periplasmatic
   Arsenobetaine [periplasm] + ATP [cytosol] + H2O [cytosol] => ADP [cytosol] + Arsenobetaine [cytosol] + H+ [cytosol] + phosphate [cytosol]

44. arsenobetaine transport in via proton symport, periplasmatic
   Arsenobetaine [periplasm] + H+ [periplasm] <=> Arsenobetaine [cytosol] + H+ [cytosol]

45. L-asparagine diffusion extracellular to periplasm
   L-asparagine [extracellular space] <=> L-asparagine [periplasm]

46. L-asparagine reversible transport via proton symport, periplasmatic
   L-asparagine [periplasm] + H+ [periplasm] <=> L-asparagine [cytosol] + H+ [cytosol]

47. Biotin diffusion extracellular to periplasm
   Biotin [extracellular space] <=> Biotin [periplasm]

48. Biotin transport via ABC system, periplasmatic
   ATP [cytosol] + Biotin [periplasm] + H2O [cytosol] => ADP [cytosol] + Biotin [cytosol] + H+ [cytosol] + phosphate [cytosol]

49. butyrate diffusion extracellular to periplasm
   Butyrate [extracellular space] <=> Butyrate [periplasm]

50. Butyrate Transport via Proton Symport, Reversible, periplasmatic
   Butyrate [periplasm] + H+ [periplasm] <=> Butyrate [cytosol] + H+ [cytosol]

51. Benzamide transport via proton symport, periplasm
   Benzamide [periplasm] + H+ [periplasm] <=> Benzamide [cytosol] + H+ [cytosol]

52. beta-glucuronidase reaction product export Benzoate, periplasmatic
   benzoate [cytosol] => benzoate [periplasm]

53. benzoate diffusion extracellular to periplasm
   benzoate [extracellular space] <=> benzoate [periplasm]

54. calcium(2+) diffusion extracellular to periplasm, EC 3.6.3.8
   calcium(2+) [extracellular space] <=> calcium(2+) [periplasm]

55. Calcium transport via proton antiport, irreversible, periplasmatic
   calcium(2+) [periplasm] + H+ [cytosol] => calcium(2+) [cytosol] + H+ [periplasm]

56. Cob(I)alamin diffusion extracellular to periplasm
   Cob(I)alamin [extracellular space] <=> Cob(I)alamin [periplasm]

57. Cob(1)alamin transport via ABC system, periplasmatic, EC 3.6.3.33
   ATP [cytosol] + Cob(I)alamin [periplasm] + H2O [cytosol] => ADP [cytosol] + Cob(I)alamin [cytosol] + H+ [cytosol] + phosphate [cytosol]

58. Cob(II)alamin diffusion extracellular to periplasm
   Cob(II)alamin [extracellular space] <=> Cob(II)alamin [periplasm]

59. Cob(II)alamin transport via ABC system, periplasmatic
   ATP [cytosol] + Cob(II)alamin [periplasm] + H2O [cytosol] => ADP [cytosol] + Cob(II)alamin [cytosol] + H+ [cytosol] + phosphate [cytosol]

60. cadmium transport out via ABC system, periplasmatic
   ATP [cytosol] + Cadmium [cytosol] + H2O [cytosol] => ADP [cytosol] + Cadmium [periplasm] + H+ [cytosol] + phosphate [cytosol]

61. cadmium transport out via antiport, reversible, periplasmatic
   Cadmium [cytosol] + H+ [periplasm] + potassium [periplasm] <=> Cadmium [periplasm] + H+ [cytosol] + potassium [cytosol]

62. Cadmium diffusion extracellular to periplasm
   Cadmium [extracellular space] <=> Cadmium [periplasm]

63. potassium transport via uniport reversible (facilitated diffusion), periplasmatic
   potassium [periplasm] <=> potassium [cytosol]

64. potassium proton antiporter irreversible, periplasmatic
   H+ [periplasm] + potassium [cytosol] => H+ [cytosol] + potassium [periplasm]

65. potassium diffusion extracellular to periplasm
   potassium [extracellular space] <=> potassium [periplasm]

66. ZN2t4, periplasmatic
   H+ [periplasm] + potassium [periplasm] + Zinc [cytosol] <=> H+ [cytosol] + potassium [cytosol] + Zinc [periplasm]

67. Zinc diffusion extracellular to periplasm
   Zinc [extracellular space] <=> Zinc [periplasm]

68. zinc transport via ABC system, periplasmatic, EC 3.6.3.5
   ATP [cytosol] + H2O [cytosol] + Zinc [periplasm] => ADP [cytosol] + H+ [cytosol] + phosphate [cytosol] + Zinc [cytosol]

69. cellobiose diffusion extracellular to periplasm
   cellobiose [extracellular space] <=> cellobiose [periplasm]

70. cellobiose transport via PEPPyr PTS, periplasmatic
   cellobiose [periplasm] + Phosphoenolpyruvate [cytosol] => 6-Phospho-beta-D-glucosyl-(1,4)-D-glucose [cytosol] + Pyruvate [cytosol]

71. L-cysteinylglycine diffusion extracellular to periplasm
   L-cysteinylglycine [extracellular space] <=> L-cysteinylglycine [periplasm]

72. L-cysteinylglycine transport via ABC system, periplasmatic
   ATP [cytosol] + L-cysteinylglycine [periplasm] + H2O [cytosol] => ADP [cytosol] + L-cysteinylglycine [cytosol] + H+ [cytosol] + phosphate [cytosol]

73. Citrate diffusion extracellular to periplasm
   Citrate [extracellular space] <=> Citrate [periplasm]

74. iron (III) dicitrate transport via ABC system, periplasmatic
   ATP [cytosol] + 2 Citrate [periplasm] + Fe3+ [periplasm] + H2O [cytosol] => ADP [cytosol] + 2 Citrate [cytosol] + Fe3+ [cytosol] + H+ [cytosol] + phosphate [cytosol]

75. Chloride diffusion extracellular to periplasm
   Chloride [extracellular space] <=> Chloride [periplasm]

76. Major Facilitator(MFS) TCDB:2.A.1.14.6, periplasmatic
   Chloride [periplasm] <=> Chloride [cytosol]

77. carbon dioxide diffusion extracellular to periplasm
   CO2 [extracellular space] <=> CO2 [periplasm]

78. CO2 Transporter via Diffusion, periplasmatic
   CO2 [periplasm] <=> CO2 [cytosol]

79. Co2+ diffusion extracellular to periplasm
   Co2+ [extracellular space] <=> Co2+ [periplasm]

80. cobalt transport in/out via permease (no H+), periplasmatic
   Co2+ [cytosol] <=> Co2+ [periplasm]

81. chromate transport out via proton antiport, periplasmatic
   chromate [cytosol] + H+ [periplasm] <=> chromate [periplasm] + H+ [cytosol]

82. chromate diffusion extracellular to periplasm
   chromate [extracellular space] <=> chromate [periplasm]

83. crotonobetaine diffusion extracellular to periplasm
   crotonobetaine [extracellular space] <=> crotonobetaine [periplasm]

84. Crotono-betaine ABC transport, periplasmatic
   ATP [cytosol] + crotonobetaine [periplasm] + H2O [cytosol] => ADP [cytosol] + crotonobetaine [cytosol] + H+ [cytosol] + phosphate [cytosol]

85. Cu2+ diffusion extracellular to periplasm
   Cu2+ [extracellular space] <=> Cu2+ [periplasm]

86. Copper transport via ABC system, periplasmatic
   ATP [cytosol] + Cu2+ [periplasm] + H2O [cytosol] => ADP [cytosol] + Cu2+ [cytosol] + H+ [cytosol] + phosphate [cytosol]

87. Copper export via ATPase, periplasmatic
   ATP [cytosol] + Cu2+ [cytosol] + H2O [cytosol] => ADP [cytosol] + Cu2+ [periplasm] + H+ [cytosol] + phosphate [cytosol]

88. L-cysteine diffusion extracellular to periplasm
   L-cysteine [extracellular space] <=> L-cysteine [periplasm]

89. L-cysteine reversible transport via proton symport, periplasmatic
   L-cysteine [periplasm] + H+ [periplasm] <=> L-cysteine [cytosol] + H+ [cytosol]

90. Cytidine diffusion extracellular to periplasm
   Cytidine [extracellular space] <=> Cytidine [periplasm]

91. Cytidine Transport in via Proton Symport, Reversible, periplasmatic
   Cytidine [periplasm] + H+ [periplasm] <=> Cytidine [cytosol] + H+ [cytosol]

92. diacetyl transport out via proton antiport, periplasmatic
   Diacetyl [cytosol] + H+ [periplasm] => Diacetyl [periplasm] + H+ [cytosol]

93. Diacetyl diffusion extracellular to periplasm
   Diacetyl [extracellular space] <=> Diacetyl [periplasm]

94. 2-deoxyadenosine diffusion extracellular to periplasm
   2-deoxyadenosine [extracellular space] <=> 2-deoxyadenosine [periplasm]

95. deoxyadenosine transport in via proton symport reversible, periplasmatic
   2-deoxyadenosine [periplasm] + H+ [periplasm] <=> 2-deoxyadenosine [cytosol] + H+ [cytosol]

96. Deoxycytidine diffusion extracellular to periplasm
   Deoxycytidine [extracellular space] <=> Deoxycytidine [periplasm]

97. deoxycytidine transport in via proton symport reversible, periplasmatic
   Deoxycytidine [periplasm] + H+ [periplasm] <=> Deoxycytidine [cytosol] + H+ [cytosol]

98. Deoxyguanosine diffusion extracellular to periplasm
   Deoxyguanosine [extracellular space] <=> Deoxyguanosine [periplasm]

99. deoxyguanosine transport in via proton symport, periplasmatic
   Deoxyguanosine [periplasm] + H+ [periplasm] => Deoxyguanosine [cytosol] + H+ [cytosol]

100. Deoxyinosine diffusion extracellular to periplasm
   Deoxyinosine [extracellular space] <=> Deoxyinosine [periplasm]

101. deoxyinosine transport in via proton symport, periplasmatic
   Deoxyinosine [periplasm] + H+ [periplasm] => Deoxyinosine [cytosol] + H+ [cytosol]

102. 2-deoxy-D-ribose diffusion extracellular to periplasm
   2-deoxy-D-ribose [extracellular space] <=> 2-deoxy-D-ribose [periplasm]

103. Deoxyribose transport via ABC system, periplasmatic
   ATP [cytosol] + 2-deoxy-D-ribose [periplasm] + H2O [cytosol] => ADP [cytosol] + 2-deoxy-D-ribose [cytosol] + H+ [cytosol] + phosphate [cytosol]

104. Deoxyuridine diffusion extracellular to periplasm
   Deoxyuridine [extracellular space] <=> Deoxyuridine [periplasm]

105. deoxyuridine transport in via proton symport, periplasmatic
   Deoxyuridine [periplasm] + H+ [periplasm] => Deoxyuridine [cytosol] + H+ [cytosol]

106. Fe2+ diffusion extracellular to periplasm
   Fe2+ [extracellular space] <=> Fe2+ [periplasm]

107. iron (II) transport via ABC system, periplasmatic
   ATP [cytosol] + Fe2+ [periplasm] + H2O [cytosol] => ADP [cytosol] + Fe2+ [cytosol] + H+ [cytosol] + phosphate [cytosol]

108. Fe3+ diffusion extracellular to periplasm
   Fe3+ [extracellular space] <=> Fe3+ [periplasm]

109. iron (III) transport via ABC system, periplasmatic, EC 3.6.3.30
   ATP [cytosol] + Fe3+ [periplasm] + H2O [cytosol] => ADP [cytosol] + Fe3+ [cytosol] + H+ [cytosol] + phosphate [cytosol]

110. Formate diffusion extracellular to periplasm
   Formate [extracellular space] <=> Formate [periplasm]

111. formate transport via diffusion, periplasmatic
   Formate [periplasm] <=> Formate [cytosol]

112. D-Fructose diffusion extracellular to periplasm
   D-Fructose [extracellular space] <=> D-Fructose [periplasm]

113. D-fructose transport via PEP:Pyr PTS, periplasmatic
   D-Fructose [periplasm] + Phosphoenolpyruvate [cytosol] => D-Fructose 1-phosphate [cytosol] + Pyruvate [cytosol]

114. Fumarate diffusion extracellular to periplasm
   Fumarate [extracellular space] <=> Fumarate [periplasm]

115. fumarate irreversible transport via symport, periplasmatic
   Fumarate [periplasm] + H+ [periplasm] => Fumarate [cytosol] + H+ [cytosol]

116. galactitol diffusion extracellular to periplasm
   galactitol [extracellular space] <=> galactitol [periplasm]

117. Galactitol transport via PEP:Pyr PTS, periplasmatic
   galactitol [periplasm] + Phosphoenolpyruvate [cytosol] => Galactitol 1-phosphate [cytosol] + Pyruvate [cytosol]

118. galacturonate transport in via proton symport, periplasmatic
   D-Galacturonate [cytosol] + H+ [cytosol] <=> D-Galacturonate [periplasm] + H+ [periplasm]

119. D-Galacturonate diffusion extracellular to periplasm
   D-Galacturonate [extracellular space] <=> D-Galacturonate [periplasm]

120. D-Glucosamine diffusion extracellular to periplasm
   D-Glucosamine [extracellular space] <=> D-Glucosamine [periplasm]

121. D-glucosamine transport via PEP:Pyr PTS, periplasmatic
   D-Glucosamine [periplasm] + Phosphoenolpyruvate [cytosol] => D-Glucosamine 6-phosphate [cytosol] + Pyruvate [cytosol]

122. gamma-butyrobetaine diffusion extracellular to periplasm
   gamma-butyrobetaine [extracellular space] <=> gamma-butyrobetaine [periplasm]

123. gbbtn[c] ABC transport, periplasmatic
   ATP [cytosol] + gamma-butyrobetaine [periplasm] + H2O [cytosol] => ADP [cytosol] + gamma-butyrobetaine [cytosol] + H+ [cytosol] + phosphate [cytosol]

124. glycolaldehyde diffusion extracellular to periplasm
   glycolaldehyde [extracellular space] <=> glycolaldehyde [periplasm]

125. Glycoaldehydye reversible transport, periplasmatic
   glycolaldehyde [periplasm] <=> glycolaldehyde [cytosol]

126. D-glucuronate diffusion extracellular to periplasm
   D-glucuronate [extracellular space] <=> D-glucuronate [periplasm]

127. glucuronate transport in via proton symport, periplasmatic
   D-glucuronate [periplasm] + H+ [periplasm] <=> D-glucuronate [cytosol] + H+ [cytosol]

128. D-glucose diffusion extracellular to periplasm
   D-glucose [extracellular space] <=> D-glucose [periplasm]

129. D-glucose transport via ABC system, periplasmatic, EC 3.6.3.17
   ATP [cytosol] + D-glucose [periplasm] + H2O [cytosol] => ADP [cytosol] + D-glucose [cytosol] + H+ [cytosol] + phosphate [cytosol]

130. D-glucose transport via PEP:Pyr PTS, periplasmatic
   D-glucose [periplasm] + Phosphoenolpyruvate [cytosol] => D-Glucose 6-phosphate [cytosol] + Pyruvate [cytosol]

131. L-glutamine diffusion extracellular to periplasm
   L-glutamine [extracellular space] <=> L-glutamine [periplasm]

132. L-glutamine transport via ABC system, periplasmatic, EC 3.6.3.21
   ATP [cytosol] + L-glutamine [periplasm] + H2O [cytosol] => ADP [cytosol] + L-glutamine [cytosol] + H+ [cytosol] + phosphate [cytosol]

133. L-glutamate diffusion extracellular to periplasm
   L-glutamate [extracellular space] <=> L-glutamate [periplasm]

134. L-glutamate transport via proton symport, reversible, periplasmatic
   L-glutamate [periplasm] + H+ [periplasm] <=> L-glutamate [cytosol] + H+ [cytosol]

135. Major Facilitator (Mfs) Tcdb:2.A.18.6.3, periplasmatic
   L-glutamate [periplasm] + Sodium [periplasm] => L-glutamate [cytosol] + Sodium [cytosol]

136. Glycyl-L-asparagine diffusion extracellular to periplasm
   Glycyl-L-asparagine [extracellular space] <=> Glycyl-L-asparagine [periplasm]

137. Glycyl-L-asparagine transport via ABC system, periplasmatic
   ATP [cytosol] + Glycyl-L-asparagine [periplasm] + H2O [cytosol] => ADP [cytosol] + Glycyl-L-asparagine [cytosol] + H+ [cytosol] + phosphate [cytosol]

138. Glycyl-L-aspartate diffusion extracellular to periplasm
   Glycyl-L-aspartate [extracellular space] <=> Glycyl-L-aspartate [periplasm]

139. Glycyl-L-aspartate transport via ABC system, periplasmatic
   ATP [cytosol] + Glycyl-L-aspartate [periplasm] + H2O [cytosol] => ADP [cytosol] + Glycyl-L-aspartate [cytosol] + H+ [cytosol] + phosphate [cytosol]

140. glycine betaine diffusion extracellular to periplasm
   glycine betaine [extracellular space] <=> glycine betaine [periplasm]

141. Glycine betaine transport via ABC system, periplasmatic
   ATP [cytosol] + glycine betaine [periplasm] + H2O [cytosol] => ADP [cytosol] + glycine betaine [cytosol] + H+ [cytosol] + phosphate [cytosol]

142. Glycine betaine transport via proton symport, reversible, periplasmatic
   glycine betaine [periplasm] + H+ [periplasm] <=> glycine betaine [cytosol] + H+ [cytosol]

143. Glycerol 3-phosphate diffusion extracellular to periplasm
   Glycerol 3-phosphate [extracellular space] <=> Glycerol 3-phosphate [periplasm]

144. glycerol-3-phosphate transport in via proton symport, periplasmatic
   Glycerol 3-phosphate [periplasm] + H+ [periplasm] <=> Glycerol 3-phosphate [cytosol] + H+ [cytosol]

145. Gly-Cys diffusion extracellular to periplasm
   Gly-Cys [extracellular space] <=> Gly-Cys [periplasm]

146. Gly-Cys ABC transporter, periplasmatic
   ATP [cytosol] + Gly-Cys [periplasm] + H2O [cytosol] => ADP [cytosol] + Gly-Cys [cytosol] + H+ [cytosol] + phosphate [cytosol]

147. Glycerol diffusion extracellular to periplasm
   Glycerol [extracellular space] <=> Glycerol [periplasm]

148. Glycerol Transport via Channel, periplasmatic
   Glycerol [cytosol] <=> Glycerol [periplasm]

149. Glycyl-L-glutamine diffusion extracellular to periplasm
   Glycyl-L-glutamine [extracellular space] <=> Glycyl-L-glutamine [periplasm]

150. Glycyl-L-glutamine transport via ABC system, periplasmatic
   ATP [cytosol] + Glycyl-L-glutamine [periplasm] + H2O [cytosol] => ADP [cytosol] + Glycyl-L-glutamine [cytosol] + H+ [cytosol] + phosphate [cytosol]

151. Glycyl-L-glutamate diffusion extracellular to periplasm
   Glycyl-L-glutamate [extracellular space] <=> Glycyl-L-glutamate [periplasm]

152. Glycyl-L-glutamate transport via ABC system, periplasmatic
   ATP [cytosol] + Glycyl-L-glutamate [periplasm] + H2O [cytosol] => ADP [cytosol] + Glycyl-L-glutamate [cytosol] + H+ [cytosol] + phosphate [cytosol]